ADP-L-glycero-beta-D-manno-heptose biosynthesis in Robbsia andropogonis

Class: Nucleotide-sugar biosynthesis. Proteins placed by automatic annotation (unreviewed entries).

Sub-pathway: ADP-L-glycero-beta-D-manno-heptose from D-glycero-beta-D-manno-heptose 7-phosphate
Step 4 of 4: ADP-glyceromanno-heptose 6-epimerase (EC 5.1.3.20). Genes: hldD (WM40_17655, A0A0F5JX93)
  ADP-D-glycero-beta-D-manno-heptose = ADP-L-glycero-beta-D-manno-heptose [RHEA:17577]
